# Lipoic acid metabolism - Candidatus Xiphinematobacter sp. Idaho Grape
KEGG pathway xii00785
Organism: Candidatus Xiphinematobacter sp. Idaho Grape (Prokaryotes > Bacteria > Verrucomicrobiota > Xiphinematobacter)
Genes are placed on KEGG's reference pathway by orthology. The organism may not use every step.
Class: Metabolism > Metabolism of cofactors and vitamins

Pyruvate oxidation, pyruvate => acetyl-CoA (module M00307, complete in this genome)
1. Pyruvate + Thiamin diphosphate => 2-(alpha-Hydroxyethyl)thiamine diphosphate. Pyruvate + Thiamin diphosphate <=> 2-(alpha-Hydroxyethyl)thiamine diphosphate + CO2 (R00014, EC 1.2.4.1). Catalysed by pyruvate dehydrogenase E1 component subunit alpha: acoA_1 (AMD24_00117); pyruvate dehydrogenase E1 component subunit beta: pdhB (AMD24_00118).
2. 2-(alpha-Hydroxyethyl)thiamine diphosphate + Enzyme N6-(lipoyl)lysine <=> [Dihydrolipoyllysine-residue acetyltransferase] S-acetyldihydrolipoyllysine + Thiamin diphosphate (R03270, EC 1.2.4.1). Catalysed by pyruvate dehydrogenase E1 component subunit alpha: acoA_1; pyruvate dehydrogenase E1 component subunit beta: pdhB.
3. [Dihydrolipoyllysine-residue acetyltransferase] S-acetyldihydrolipoyllysine => Acetyl-CoA + Enzyme N6-(dihydrolipoyl)lysine. Acetyl-CoA + Enzyme N6-(dihydrolipoyl)lysine <=> CoA + [Dihydrolipoyllysine-residue acetyltransferase] S-acetyldihydrolipoyllysine (R02569, EC 2.3.1.12). Catalysed by pyruvate dehydrogenase E2 component (dihydrolipoyllysine-residue acetyltransferase): pdhC_1 (AMD24_00119).
- Alternative to steps 1-3: Pyruvate => Acetyl-CoA. Pyruvate + CoA + NAD+ <=> Acetyl-CoA + CO2 + NADH + H+ (R00209, EC 1.2.1.104). Catalysed by pyruvate dehydrogenase E1 component subunit alpha: acoA_1; pyruvate dehydrogenase E1 component subunit beta: pdhB; dihydrolipoyl dehydrogenase: lpd (AMD24_00120); pyruvate dehydrogenase E2 component (dihydrolipoyllysine-residue acetyltransferase): pdhC_1.
4. Enzyme N6-(dihydrolipoyl)lysine <=> Enzyme N6-(lipoyl)lysine. Enzyme N6-(dihydrolipoyl)lysine + NAD+ <=> Enzyme N6-(lipoyl)lysine + NADH + H+ (R07618, EC 1.8.1.4). Catalysed by dihydrolipoyl dehydrogenase: lpd.

Lipoic acid biosynthesis, plants and bacteria, octanoyl-ACP => dihydrolipoyl-E2/H (module M00881, complete in this genome)
1. Octanoyl-[acp] => [Lipoyl-carrier protein E2]-N6-octanoyl-L-lysine. Octanoyl-[acp] + Lipoyl-carrier protein E2 <=> [Lipoyl-carrier protein E2]-N6-octanoyl-L-lysine + Acyl-carrier protein (R12427, EC 2.3.1.181). Catalysed by lipoyl(octanoyl) transferase: lipB (AMD24_00549).
2. [Lipoyl-carrier protein E2]-N6-octanoyl-L-lysine => Enzyme N6-(dihydrolipoyl)lysine. [Lipoyl-carrier protein E2]-N6-octanoyl-L-lysine + [Fe-S] cluster scaffold protein carrying a [4Fe-4S]2+ cluster + 2 S-Adenosyl-L-methionine + 2 Reduced [2Fe-2S] ferredoxin + 8 H+ <=> Enzyme N6-(dihydrolipoyl)lysine + [Fe-S] cluster scaffold protein + 2 Hydrogen sulfide + 4 Fe2+ + 2 L-Methionine + 2 5'-Deoxyadenosine + 2 Oxidized [2Fe-2S] ferredoxin (R12423, EC 2.8.1.8). Catalysed by lipoyl synthase: lipA (AMD24_00389).
3. From the substrate of step 1: Octanoyl-[acp] => [Glycine cleavage system H]-N6-octanoyl-L-lysine. Octanoyl-[acp] + Glycine cleavage system H <=> [Glycine cleavage system H]-N6-octanoyl-L-lysine + Acyl-carrier protein (R12428, EC 2.3.1.181). Catalysed by lipoyl(octanoyl) transferase: lipB.
4. [Glycine cleavage system H]-N6-octanoyl-L-lysine => Dihydrolipoylprotein. [Glycine cleavage system H]-N6-octanoyl-L-lysine + [Fe-S] cluster scaffold protein carrying a [4Fe-4S]2+ cluster + 2 S-Adenosyl-L-methionine + 2 Reduced [2Fe-2S] ferredoxin + 8 H+ <=> Dihydrolipoylprotein + [Fe-S] cluster scaffold protein + 2 Hydrogen sulfide + 4 Fe2+ + 2 L-Methionine + 2 5'-Deoxyadenosine + 2 Oxidized [2Fe-2S] ferredoxin (R12424, EC 2.8.1.8). Catalysed by lipoyl synthase: lipA.

Further reactions
- Dihydrolipoylprotein <=> Lipoylprotein. Dihydrolipoylprotein + NAD+ <=> Lipoylprotein + NADH + H+ (R03815, EC 1.8.1.4). Catalysed by dihydrolipoyl dehydrogenase: lpd.
- 2-Oxoglutarate + Thiamin diphosphate => 3-Carboxy-1-hydroxypropyl-ThPP. 2-Oxoglutarate + Thiamin diphosphate <=> 3-Carboxy-1-hydroxypropyl-ThPP + CO2 (R00621, EC 1.2.4.2). Catalysed by 2-oxoglutarate dehydrogenase E1 component: sucA (AMD24_00371).
- 3-Carboxy-1-hydroxypropyl-ThPP + Enzyme N6-(lipoyl)lysine <=> [Dihydrolipoyllysine-residue succinyltransferase] S-succinyldihydrolipoyllysine + Thiamin diphosphate (R03316, EC 1.2.4.2). Catalysed by 2-oxoglutarate dehydrogenase E1 component: sucA.
- [Dihydrolipoyllysine-residue succinyltransferase] S-glutaryldihydrolipoyllysine => Enzyme N6-(dihydrolipoyl)lysine + Glutaryl-CoA. Glutaryl-CoA + Enzyme N6-(dihydrolipoyl)lysine <=> CoA + [Dihydrolipoyllysine-residue succinyltransferase] S-glutaryldihydrolipoyllysine (R02571, EC 2.3.1.61). Catalysed by 2-oxoglutarate dehydrogenase E2 component (dihydrolipoamide succinyltransferase): sucB (AMD24_00370).
- [Dihydrolipoyllysine-residue succinyltransferase] S-succinyldihydrolipoyllysine => Succinyl-CoA + Enzyme N6-(dihydrolipoyl)lysine. Succinyl-CoA + Enzyme N6-(dihydrolipoyl)lysine <=> CoA + [Dihydrolipoyllysine-residue succinyltransferase] S-succinyldihydrolipoyllysine (R02570, EC 2.3.1.61). Catalysed by 2-oxoglutarate dehydrogenase E2 component (dihydrolipoamide succinyltransferase): sucB.

Modules complete in this genome
- Pyruvate oxidation, pyruvate => acetyl-CoA (M00307)
- Lipoic acid biosynthesis, plants and bacteria, octanoyl-ACP => dihydrolipoyl-E2/H (M00881)
